MapMan bin: RNA processing > organelle machinery > pre-mRNA splicing > mitochondrial RNA splicing > group-II intron splicing > splicing factor (mPTH)
Species: Musa acuminata
Database: MapMan bin assignment (PLAZA 5.0)
Identifier: 16.11.4.2.1.9
Parent bin: RNA processing > organelle machinery > pre-mRNA splicing > mitochondrial RNA splicing > group-II intron splicing

Genes assigned to this bin (1):
- Ma03_g30800
